Cysteine and methionine metabolism - Shewanella algae
KEGG pathway salg00270
Organism: Shewanella algae (Prokaryotes > Bacteria > other Gammaproteobacteria > Shewanella)
Genes are placed on KEGG's reference pathway by orthology. The organism may not use every step.
Class: Metabolism > Amino acid metabolism

Cysteine and methionine are sulfur-containing amino acids. Cysteine is synthesized from serine through different pathways in different organism groups. In bacteria and plants, cysteine is converted from serine (via acetylserine) by transfer of hydrogen sulfide. In animals, methionine-derived homocysteine is used as sulfur source and its condensation product with serine (cystathionine) is converted to cysteine. Cysteine is metabolized to pyruvate in multiple routes. Methionine is an essential amino acid, which animals cannot synthesize. In bacteria and plants, methionine is synthesized from aspartate. S-Adenosylmethionine (SAM), synthesized from methionine and ATP, is a methyl group donor in many important transfer reactions including DNA methylation for regulation of gene expression. SAM may also be used to regenerate methionine in the methionine salvage pathway.

[Cysteine biosynthesis, serine => cysteine (module M00021, complete in this genome)]
Step 1: L-Serine <=> O-Acetyl-L-serine. L-Serine + Acetyl-CoA <=> O-Acetyl-L-serine + CoA (R00586, EC 2.3.1.30). Catalysed by serine O-acetyltransferase: BS332_21230.
Step 2: O-Acetyl-L-serine + Hydrogen sulfide => L-Cysteine. O-Acetyl-L-serine + Hydrogen sulfide <=> L-Cysteine + Acetate (R00897, EC 2.5.1.47). Catalysed by cysteine synthase: BS332_16440, BS332_19005.

[Methionine biosynthesis, aspartate => homoserine => methionine (module M00017, partly present)]
Step 1: L-Aspartate => 4-Phospho-L-aspartate. ATP + L-Aspartate <=> ADP + 4-Phospho-L-aspartate (R00480, EC 2.7.2.4). Catalysed by aspartate kinase: BS332_03300, BS332_00135; bifunctional aspartokinase / homoserine dehydrogenase 1: BS332_01005.
Step 2: 4-Phospho-L-aspartate => L-Aspartate 4-semialdehyde. L-Aspartate 4-semialdehyde + Orthophosphate + NADP+ <=> 4-Phospho-L-aspartate + NADPH + H+ (R02291, EC 1.2.1.11). Catalysed by aspartate-semialdehyde dehydrogenase: BS332_16075.
Step 3: L-Aspartate 4-semialdehyde <=> L-Homoserine. L-Homoserine + NAD+ <=> L-Aspartate 4-semialdehyde + NADH + H+ (R01773, EC 1.1.1.3). Catalysed by bifunctional aspartokinase / homoserine dehydrogenase 1: BS332_01005. Alternatively: L-Homoserine + NADP+ <=> L-Aspartate 4-semialdehyde + NADPH + H+ (R01775, EC 1.1.1.3). Catalysed by bifunctional aspartokinase / homoserine dehydrogenase 1: BS332_01005.
Step 4: L-Homoserine <=> O-Succinyl-L-homoserine. Succinyl-CoA + L-Homoserine <=> CoA + O-Succinyl-L-homoserine (R01777, EC 2.3.1.46). Catalysed by homoserine O-acetyltransferase/O-succinyltransferase: BS332_16995; homoserine O-succinyltransferase/O-acetyltransferase: BS332_15080.
Step 5: O-Succinyl-L-homoserine => L-Cystathionine. Reaction R03260. No gene is listed for this step.
Step 6: From the product of step 3: L-Homoserine => O-Phospho-L-homoserine. ATP + L-Homoserine <=> ADP + O-Phospho-L-homoserine (R01771, EC 2.7.1.39). Catalysed by homoserine kinase: BS332_01000.
Step 7: O-Phospho-L-homoserine => L-Cystathionine. Reaction R13363. No gene is listed for this step.
Step 8: L-Cystathionine => L-Homocysteine. Reaction R01286. No gene is listed for this step.
Step 9: L-Homocysteine => L-Methionine. 5-Methyltetrahydrofolate + L-Homocysteine <=> Tetrahydrofolate + L-Methionine (R00946, EC 2.1.1.13). Catalysed by 5-methyltetrahydrofolate--homocysteine methyltransferase: BS332_11055. Alternatively: 5-Methyltetrahydropteroyltri-L-glutamate + L-Homocysteine <=> Tetrahydropteroyltri-L-glutamate + L-Methionine (R04405, EC 2.1.1.14). Catalysed by 5-methyltetrahydropteroyltriglutamate--homocysteine methyltransferase: BS332_02545.

[Further reactions]
  S-Adenosyl-L-methionine => S-Adenosylmethioninamine. S-Adenosyl-L-methionine + H+ <=> S-Adenosylmethioninamine + CO2 (R00178, EC 4.1.1.50). Catalysed by S-adenosylmethionine decarboxylase: BS332_17025.
  S-Adenosylmethioninamine => 5'-Methylthioadenosine. S-Adenosylmethioninamine + Putrescine <=> 5'-Methylthioadenosine + Spermidine (R01920, EC 2.5.1.16). Catalysed by spermidine synthase: BS332_17015.
  5'-Methylthioadenosine => 5-Methylthio-D-ribose. 5'-Methylthioadenosine + H2O <=> Adenine + 5-Methylthio-D-ribose (R01401, EC 3.2.2.9). Catalysed by adenosylhomocysteine nucleosidase: BS332_01260.
  5'-Methylthioadenosine => S-Methyl-5-thio-D-ribose 1-phosphate. 5'-Methylthioadenosine + Orthophosphate <=> Adenine + S-Methyl-5-thio-D-ribose 1-phosphate (R01402, EC 2.4.2.28). Catalysed by purine-nucleoside/S-methyl-5'-thioadenosine phosphorylase / adenosine deaminase: BS332_02385.
  2,3-Diketo-5-methylthiopentyl-1-phosphate => 1,2-Dihydroxy-5-(methylthio)pent-1-en-3-one. 2,3-Diketo-5-methylthiopentyl-1-phosphate + H2O <=> 1,2-Dihydroxy-5-(methylthio)pent-1-en-3-one + Orthophosphate (R07395, EC 3.1.3.77). Catalysed by enolase-phosphatase E1: BS332_08090.
  S-Adenosyl-L-homocysteine => S-Ribosyl-L-homocysteine. S-Adenosyl-L-homocysteine + H2O <=> S-Ribosyl-L-homocysteine + Adenine (R00194, EC 3.2.2.9). Catalysed by adenosylhomocysteine nucleosidase: BS332_01260.
  S-Ribosyl-L-homocysteine => L-Homocysteine. S-Ribosyl-L-homocysteine <=> (S)-4,5-Dihydroxypentane-2,3-dione + L-Homocysteine (R01291, EC 4.4.1.21). Catalysed by S-ribosylhomocysteine lyase: BS332_01565.
  S-Adenosyl-L-methionine => S-Adenosyl-L-homocysteine. S-Adenosyl-L-methionine + DNA cytosine <=> S-Adenosyl-L-homocysteine + 5-Methylcytosine in DNA (R04858, EC 2.1.1.37). Catalysed by DNA (cytosine-5)-methyltransferase 1: BS332_21795, BS332_22330, BS332_05500.
  L-Methionine => Methanethiol. L-Methionine + H2O <=> Methanethiol + Ammonia + 2-Oxobutanoate (R00654, EC 4.4.1.11). Catalysed by methionine-gamma-lyase: BS332_20600.
  L-Homoserine => O-Acetyl-L-homoserine. Acetyl-CoA + L-Homoserine <=> CoA + O-Acetyl-L-homoserine (R01776, EC 2.3.1.31). Catalysed by homoserine O-acetyltransferase/O-succinyltransferase: BS332_16995; homoserine O-succinyltransferase/O-acetyltransferase: BS332_15080.
  2-Oxobutanoate <=> (S)-2-Aminobutanoate. (S)-2-Aminobutanoate + 2-Oxoglutarate <=> 2-Oxobutanoate + L-Glutamate (R10991, EC 2.6.1.42). Catalysed by branched-chain amino acid aminotransferase: BS332_09205.
  (S)-2-Aminobutanoate => gamma-L-Glutamyl-L-2-aminobutyrate. ATP + L-Glutamate + (S)-2-Aminobutanoate <=> ADP + Orthophosphate + gamma-L-Glutamyl-L-2-aminobutyrate (R10993, EC 6.3.2.2). Catalysed by glutamate---cysteine ligase: BS332_00055.
  3-Sulfino-L-alanine => 3-Sulfinylpyruvate. 3-Sulfino-L-alanine + 2-Oxoglutarate <=> 3-Sulfinylpyruvate + L-Glutamate (R02619, EC 2.6.1.1). Catalysed by aspartate aminotransferase: BS332_18295, BS332_18115.
  Mercaptopyruvate => Pyruvate. Mercaptopyruvate + Thioredoxin <=> Hydrogen sulfide + Pyruvate + Thioredoxin disulfide (R03105, EC 2.8.1.2). Catalysed by thiosulfate/3-mercaptopyruvate sulfurtransferase: BS332_15775.
  L-Cysteine <=> Mercaptopyruvate. L-Cysteine + 2-Oxoglutarate <=> Mercaptopyruvate + Glutamate (R00896, EC 2.6.1.1). Catalysed by aspartate aminotransferase: BS332_18295, BS332_18115.
  L-Cysteate <=> 3-Sulfopyruvate. L-Cysteate + 2-Oxoglutarate <=> 3-Sulfopyruvate + L-Glutamate (R02433, EC 2.6.1.1). Catalysed by aspartate aminotransferase: BS332_18295, BS332_18115.
  L-Serine => Dehydroalanine. L-Serine <=> Dehydroalanine + H2O (R00590, EC 4.3.1.17). Catalysed by L-serine dehydratase: BS332_21040.
  O-Phospho-L-serine <=> 3-Phosphonooxypyruvate. O-Phospho-L-serine + 2-Oxoglutarate <=> 3-Phosphonooxypyruvate + L-Glutamate (R04173, EC 2.6.1.52). Catalysed by phosphoserine aminotransferase: BS332_18300.
  3-Phosphonooxypyruvate <=> 3-Phospho-D-glycerate. 3-Phospho-D-glycerate + NAD+ <=> 3-Phosphonooxypyruvate + NADH + H+ (R01513, EC 1.1.1.95). Catalysed by D-3-phosphoglycerate dehydrogenase / 2-oxoglutarate reductase: BS332_02920.
  O-Phospho-L-serine => L-Cysteine. O-Phospho-L-serine + Hydrogen sulfide <=> L-Cysteine + Orthophosphate (R07274, EC 2.5.1.47). Catalysed by cysteine synthase: BS332_16440, BS332_19005.
  1-Aminocyclopropane-1-carboxylate => 2-Oxobutanoate. 1-Aminocyclopropane-1-carboxylate + H2O <=> 2-Oxobutanoate + Ammonia (R00997, EC 3.5.99.7). Catalysed by 1-aminocyclopropane-1-carboxylate deaminase: BS332_20185.
  L-Methionine S-oxide => L-Methionine. L-Methionine + Thioredoxin disulfide + H2O <=> L-Methionine S-oxide + Thioredoxin (R02025, EC 1.8.4.14). Catalysed by L-methionine (R)-S-oxide reductase: BS332_19345.
  (2R)-3-Sulfolactate <=> 3-Sulfopyruvate. (2R)-3-Sulfolactate + NAD+ <=> 3-Sulfopyruvate + NADH + H+ (R07136, EC 1.1.1.37). Catalysed by malate dehydrogenase: BS332_12465.

[Compounds on the reference map, across all species]
S-Adenosyl-L-methionine; S-Adenosyl-L-homocysteine; Pyruvate; L-Alanine; L-Aspartate; Glutathione; Sulfate; L-Serine; L-Methionine; Sulfite; L-Cysteine; 2-Oxobutanoate; L-Homocysteine; 5'-Methylthioadenosine; 3-Phospho-D-glycerate; L-Homoserine; Hydrogen sulfide; Methanethiol; L-Aspartate 4-semialdehyde; L-Cystine; L-Cysteate; 3-Sulfino-L-alanine; D-Cysteine; Mercaptopyruvate; O-Acetyl-L-serine; O-Phospho-L-serine; O-Acetyl-L-homoserine; O-Succinyl-L-homoserine; S-Adenosylmethioninamine; 4-Methylthio-2-oxobutanoic acid; 1-Aminocyclopropane-1-carboxylate; L-Homocystine; Thiocysteine; Dehydroalanine; L-Cystathionine; (S)-2-Aminobutanoate; L-Methionine S-oxide; 4-Phospho-L-aspartate; 5-Methylthio-D-ribose; N-Formylmethionine; 3-Phosphonooxypyruvate; S-Inosyl-L-homocysteine; S-Ribosyl-L-homocysteine; S-Methyl-5-thio-D-ribose 1-phosphate; S-Methyl-5-thio-D-ribulose 1-phosphate; Nicotianamine; Aminoacyl-L-methionine; S-Glutathionyl-L-cysteine; 3-Sulfinylpyruvate; 3-Sulfopyruvate; 3-Mercaptolactate; S-Sulfo-L-cysteine; Ethylene; 3-(Methylthio)propanoate; Sulfur dioxide; 1-Deoxy-D-xylulose 5-phosphate; HSO3-; (S)-3-Sulfolactate; (2R)-3-Sulfolactate; 1,2-Dihydroxy-5-(methylthio)pent-1-en-3-one; 2,3-Diketo-5-methylthiopentyl-1-phosphate; 2-Hydroxy-3-keto-5-methylthiopentenyl-1-phosphate; N-Acyl-L-homoserine lactone; 5'-S-Methyl-5'-thioinosine; gamma-L-Glutamyl-L-2-aminobutyrate; Ophthalmate; S-Methyl-1-thio-D-xylulose 5-phosphate

[Modules complete in this genome]
  Cysteine biosynthesis, serine => cysteine (M00021)

[Related pathways]
  Glycolysis / Gluconeogenesis; Alanine, aspartate and glutamate metabolism; Glycine, serine and threonine metabolism; Valine, leucine and isoleucine biosynthesis; Taurine and hypotaurine metabolism; Glutathione metabolism; Pyruvate metabolism; Propanoate metabolism; Pantothenate and CoA biosynthesis; Terpenoid backbone biosynthesis; Sulfur metabolism
